# Glutathione metabolism - Candidatus Hydrogenisulfobacillus filiaventi
KEGG pathway hfv00480
Organism: Candidatus Hydrogenisulfobacillus filiaventi (Prokaryotes > Bacteria > Clostridia > Hydrogenisulfobacillus)
The steps and any description are KEGG's general ones. This genome's genes are matched to them by orthology.
Class: Metabolism > Metabolism of other amino acids

## Reactions
5-Oxoproline => L-Glutamate. ATP + 5-Oxoproline + 2 H2O <=> ADP + Orthophosphate + L-Glutamate (R00251, EC 3.5.2.9). Catalysed by 5-oxoprolinase (ATP-hydrolysing) subunit A: pxpA (R50_1693).
Cys-Gly => Glycine + L-Cysteine. Cys-Gly + H2O <=> L-Cysteine + Glycine (R00899, EC 3.4.11.1). Catalysed by leucyl aminopeptidase: pepA (R50_1362).
R-S-Cysteinylglycine => S-Substituted L-cysteine + Glycine. R-S-Cysteinylglycine + H2O <=> S-Substituted L-cysteine + Glycine (R04951, EC 3.4.11.1). Catalysed by leucyl aminopeptidase: pepA.
NADP+ => NADPH. Isocitrate + NADP+ <=> 2-Oxoglutarate + CO2 + NADPH + H+ (R00267, EC 1.1.1.42). Catalysed by isocitrate dehydrogenase: icd (R50_0847).
NADP+ => NADPH. 6-Phospho-D-gluconate + NADP+ <=> D-Ribulose 5-phosphate + CO2 + NADPH + H+ (R01528, EC 1.1.1.44). Catalysed by 6-phosphogluconate dehydrogenase: yqeC (R50_1122).
NADP+ => NADPH. beta-D-Glucose 6-phosphate + NADP+ <=> D-Glucono-1,5-lactone 6-phosphate + NADPH + H+ (R02736, EC 1.1.1.363, 1.1.1.49). Catalysed by glucose-6-phosphate 1-dehydrogenase: zwf (R50_0450), zwf (R50_1121).
Putrescine => Spermidine. S-Adenosylmethioninamine + Putrescine <=> 5'-Methylthioadenosine + Spermidine (R01920, EC 2.5.1.16). Catalysed by spermidine synthase: speE (R50_0291), speE (R50_2747).
Cadaverine => Aminopropylcadaverine. S-Adenosylmethioninamine + Cadaverine <=> 5'-Methylthioadenosine + Aminopropylcadaverine (R08359, EC 2.5.1.16). Catalysed by spermidine synthase: speE.
